Organism: Marinobacter gudaonensis. Proteins placed by automatic annotation (unreviewed entries).

Other members. Genes: lspA (SAMN04488073_3357, A0A1I6I289)

Pathway: lipoprotein biosynthesis (signal peptide cleavage) (protein modification) in Marinobacter gudaonensis.
